Organism: Capsicum baccatum. Proteins placed by automatic annotation (unreviewed entries).

Sub-pathway: L-tryptophan from chorismate
Step 4 of 5: indole-3-glycerol-phosphate synthase (EC 4.1.1.48). Genes: CQW23_08240 (A0A2G2X8G2)
  1-(2-carboxyphenylamino)-1-deoxy-D-ribulose 5-phosphate + H(+) = (1S,2R)-1-C-(indol-3-yl)glycerol 3-phosphate + CO2 + H2O [RHEA:23476]
Step 5 of 5: tryptophan synthase (EC 4.2.1.20). Genes: CQW23_23136 (A0A2G2VR39), CQW23_23605 (A0A2G2VSG1), CQW23_20029 (A0A2G2W7F9), CQW23_20033 (A0A2G2W7K5), CQW23_17957 (A0A2G2WFB8)
  (1S,2R)-1-C-(indol-3-yl)glycerol 3-phosphate + L-serine = D-glyceraldehyde 3-phosphate + L-tryptophan + H2O [RHEA:10532]

Not placed at a step:
Other members. Genes: CQW23_30018 (A0A2G2VBR8), CQW23_03779 (A0A2G2XCS2)

Pathway: L-tryptophan biosynthesis (amino-acid biosynthesis) in Capsicum baccatum.
